Lipoprotein biosynthesis (diacylglyceryl transfer) in Barnesiella viscericola DSM 18177

Class: Protein modification. Proteins placed by automatic annotation (unreviewed entries).

Member: phosphatidylglycerol--prolipoprotein diacylglyceryl transferase (EC 2.5.1.145). Genes: lgt (BARVI_02995, W0EME6), lgt (BARVI_09080, W0EQ24)
  L-cysteinyl-[prolipoprotein] + a 1,2-diacyl-sn-glycero-3-phospho-(1'-sn-glycerol) = an S-1,2-diacyl-sn-glyceryl-L-cysteinyl-[prolipoprotein] + sn-glycerol 1-phosphate + H(+) [RHEA:56712]
